EMBL GEMs Parageobacillus caldoxylosilyticus NBRC 107762: NAD Metabolism
Organism: Parageobacillus caldoxylosilyticus NBRC 107762
5 reactions and 4 genes.
The model file names no subsystems; reactions are grouped by the subsystem or pathway that their identifiers have in BiGG, VMH, KEGG or MetaCyc, so a group may be only a fragment of its pathway.

1. Nicotinate-mononucleotide adenylyltransferase (NADS2), EC 6.3.5.1
   ATP + Deamino-NAD+ + L-Glutamine + H2O => AMP + L-Glutamate + H+ + NAD+ + Diphosphate  (cytosol)
   Genes: nadE

2. Nicotinamide ribonucleotide phosphohydrolase (NMNHYD), EC 3.1.3.5
   H2O + NMN => Phosphate + N Ribosylnicotinamide C11H15N2O5  (cytosol)
   Genes: WP_042409030.1

3. Purine nucleoside phosphorylase (PNP), EC 2.4.2.1
   Phosphate + N Ribosylnicotinamide C11H15N2O5 <=> H+ + Nicotinamide + Alpha-D-Ribose 1-phosphate  (cytosol)
   Genes: deoD or BV455_RS15245

4. Nucleotide phosphatase (NP1), EC 2.4.2.1
   H+ + Nicotinate + Alpha-D-Ribose 1-phosphate => Phosphate + Nicotinate D-ribonucleoside  (cytosol)

5. Nicotinate D-ribonucleotide synthase (ATP) (NICRNS), EC 2.7.1.173
   ATP + Nicotinate D-ribonucleoside => ADP + H+ + Nicotinate D-ribonucleotide  (cytosol)
   Genes: WP_042409030.1

Genes: nadE, WP_042409030.1, deoD, BV455_RS15245